Glycerophospholipid metabolism in Nocardia tenerifensis

Class: Membrane lipid metabolism. Proteins placed by automatic annotation (unreviewed entries).

Member: glycerol-3-phosphate dehydrogenase [NAD(P)(+)] (EC 1.1.1.94); glycerol-3-phosphate dehydrogenase (NAD(+)) (EC 1.1.1.8). Genes: gpsA (DFR70_105317, A0A318K5D1)
  sn-glycerol 3-phosphate + NAD(+) = dihydroxyacetone phosphate + NADH + H(+) [RHEA:11092]
  sn-glycerol 3-phosphate + NADP(+) = dihydroxyacetone phosphate + NADPH + H(+) [RHEA:11096]
